# Protein translocation > chloroplast > outer envelope TOC translocation system > translocation channel (Toc75-III)

Organism: Capsicum annuum
Source: MapMan bin assignment (PLAZA 5.0)

Genes assigned to this bin (1):
- CAN.G394.74

Identifier: 23.1.2.1
Parent bin: Protein translocation > chloroplast > outer envelope TOC translocation system
